Thiamine diphosphate biosynthesis in Horticoccus luteus

Class: Cofactor biosynthesis. Proteins placed by automatic annotation (unreviewed entries).

Sub-pathway: thiamine diphosphate from thiamine phosphate
Step 1 of 1: thiamine-phosphate kinase (EC 2.7.4.16). Genes: thiL (K0B96_11520, A0A8F9TS00)
  thiamine phosphate + ATP = thiamine diphosphate + ADP [RHEA:15913]
